Organism: Physcomitrium patens
Source: MapMan bin assignment (MapMan 3, cosmoss V1.6)

Genes assigned to this bin (8):
Pp1s174_5V6.1 Pp1s11_86V6.1 Pp1s153_43V6.1 Pp1s143_97V6.1 Pp1s201_145V6.1 Pp1s210_110V6.1 Pp1s86_80V6.1 Pp1s54_283V6.1

MapMan bin: signalling > receptor kinases > DUF 26
Identifier: 30.2.17
Parent bin: signalling > receptor kinases
